23S rRNA modification in Salaquimonas pukyongi RR3-28

Genome GCF_001953055.1 (Alphaproteobacteria); 6 of 12 orthologous groups present.

- RlmE, 23S rRNA U2552 (ribose-2'-O)-methylase RlmE/FtsJ (COG0293; EC 2.1.1.166): BVL55_RS05470 (WP_083649384.1, 254 aa)
- RlmH, 23S rRNA pseudoU1915 N3-methylase RlmH (COG1576; EC 2.1.1.177): BVL55_RS02765 (WP_075995629.1, 160 aa)
- RlmJ, 23S rRNA A2030 N6-methylase RlmJ (COG2961; EC 2.1.1.266): BVL55_RS05240 (WP_075996025.1, 292 aa)
- RlmK, 23S rRNA G2069 N7-methylase RlmK or C1962 C5-methylase RlmI (COG1092; EC 2.1.1.264): BVL55_RS16010 (WP_075997735.1, 370 aa)
- RlmN, 23S rRNA A2503 and tRNA A37 adenine C2-methylase RlmN (COG0820; EC 2.1.1.192): BVL55_RS14995 (WP_075997577.1, 412 aa)
- RluA, 23S rRNA- or tRNA-specific pseudouridine synthase RluA (COG0564; EC 5.4.99.28;EC 5.4.99.29): BVL55_RS06500 (WP_075997966.1, 316 aa), BVL55_RS12730 (WP_075997214.1, 341 aa)
Not found in this genome: RlmF (COG3129), RlmL (COG0116), RlmM (COG2933), RlhA (COG0826), MrnC (COG1939), YhaM (COG3481)
